AGORA2 Peptoniphilus grossensis 35 6 1: Lysine metabolism
Organism: Peptoniphilus grossensis 35 6 1
4 reactions and 6 genes.
Reactions are grouped by the subsystem they have in other AGORA2 strains.

1. N-acetyl-L,L-diaminopimelate deacetylase, EC 3.5.1.47
   H2O + N6-Acetyl-LL-2,6-diaminoheptanedioate <-> LL-2,6-Diaminoheptanedioate + Acetate  (cytoplasm)
   Genes: BIV18_RS08745 or BIV18_RS05200
   MetaNetX MNXR6536

2. diaminopimelate decarboxylase, EC 4.1.1.20
   meso-2,6-Diaminoheptanedioate + H+ -> CO2 + L-lysine  (cytoplasm)
   Genes: BIV18_RS08300 or BIV18_RS08445 or BIV18_RS10375
   MetaNetX MNXR1430

3. lysine decarboxylase, EC 4.1.1.18
   H+ + L-lysine -> 1,5-Diaminopentane + CO2  (cytoplasm)
   Genes: BIV18_RS04130
   MetaNetX MNXR3346

4. L-2-Amino-6-oxopimelate conversion to 2,3,4,5-Tetrahydrodipicolinate (spontaneous)
   L-2-Amino-6-oxopimelate -> H2O + H+ + 2,3,4,5-Tetrahydrodipicolinate  (cytoplasm)
   MetaNetX MNXR15641